Protein modification > cysteine disulfide formation > endoplasmic reticulum > thiol-disulfide oxidoreductase (ERO)
Daucus carota, MapMan bin assignment (PLAZA 5.0)

Identifier: 18.12.1.1
Parent bin: Protein modification > cysteine disulfide formation > endoplasmic reticulum

Genes assigned to this bin (4):
DCAR_017560, DCAR_021067, DCAR_021069, DCAR_027899
